Gut microbiome atlas model msp_0998: Pyrimidine metabolism
Organism: unclassified Candidatus Gastranaerophilales (metagenomic species pangenome msp_0998)
41 reactions.
The model file names no subsystems; reactions are grouped by the subsystem or pathway that their identifiers have in BiGG, VMH, KEGG or MetaCyc, so a group may be only a fragment of its pathway.

- ATP + 2'-Deoxy-5-hydroxymethylcytidine-5'-diphosphate <=> ADP + 2'-Deoxy-5-hydroxymethylcytidine-5'-triphosphate in the cytosol. rxn00107 (EC 2.7.4.6), no gene assigned.
- ATP + UDP <=> ADP + UTP in the cytosol. ATP:nucleoside-diphosphate phosphatransferase (EC 2.7.4.6), no gene assigned.
- UTP + Cytidine => UDP + CMP in the cytosol. UTP:cytidine 5'-phosphotransferase (EC 2.7.1.48), no gene assigned.
- ATP + NH3 + UTP <=> ADP + Phosphate + CTP + 2 H+ in the cytosol. UTP:ammonia ligase(ADP-forming) (EC 6.3.4.2), no gene assigned.
- ATP + CDP <=> ADP + CTP in the cytosol. ATP:nucleoside-diphosphate phosphatransferase (EC 2.7.4.6), no gene assigned.
- H2O + ATP + L-Glutamine + UTP => ADP + Phosphate + L-Glutamate + CTP + 2 H+ in the cytosol. UTP:ammonia ligase(ADP-forming) (EC 6.3.4.2), no gene assigned.
- UTP + Uridine => UDP + UMP in the cytosol. UTP:uridine 5'-phosphotransferase (EC 2.7.1.48), no gene assigned.
- ATP + UMP <=> ADP + UDP in the cytosol. ATP:nucleoside-phosphate phosphotransferase (EC 2.7.4.4, 2.7.4.14, 2.7.4.22, 2.7.4.-), no gene assigned.
- H2O + UMP => Phosphate + H+ + Uridine in the cytosol. Uridine 5'-monophosphate phosphohydrolase (EC 3.1.3.5, 3.1.3.5), no gene assigned.
- ATP + Uridine => ADP + UMP in the cytosol. ATP:uridine 5'-phosphotransferase (EC 2.7.1.48), no gene assigned.
- H+ + Orotidylic acid <=> CO2 + UMP in the cytosol. Orotidine-5'-phosphate carboxy-lyase (EC 4.1.1.23), no gene assigned.
- GTP + Uridine => GDP + UMP in the cytosol. GTP:uridine 5'-phosphotransferase (EC 2.7.1.48), no gene assigned.
- ITP + Uridine => IDP + UMP in the cytosol. ITP:uridine 5'-phosphotransferase (EC 2.7.1.48), no gene assigned.
- Phosphate + H+ + Uridine <=> Uracil + Ribose 1-phosphate in the cytosol. Uridine:orthophosphate ribosyltransferase (EC 2.4.2.2, 2.4.2.3), no gene assigned.
- Uracil + PRPP => PPi + UMP in the cytosol. UMP:pyrophosphate phosphoribosyltransferase (EC 2.4.2.9), no gene assigned.
- Phosphate + H+ + Deoxyuridine <=> Uracil + deoxyribose-1-phosphate in the cytosol. deoxyuridine:orthophosphate 2-deoxy-D-ribosyltransferase (EC 2.4.2.1, 2.4.2.4, 2.4.2.23, 2.4.2.2), no gene assigned.
- dGTP + Uridine => UMP + dGDP in the cytosol. dGTP:uridine 5'-phosphotransferase (EC 2.7.1.48), no gene assigned.
- Uridine + dUTP => UMP + dUDP in the cytosol. dUTP:uridine 5'-phosphotransferase (EC 2.7.1.48), no gene assigned.
- ATP + dUMP <=> ADP + dUDP in the cytosol. ATP:dTMP phosphotransferase (EC 2.7.4.4, 2.7.4.9), no gene assigned.
- ATP + dUDP <=> ADP + dUTP in the cytosol. ATP:nucleoside-diphosphate phosphatransferase (EC 2.7.4.6), no gene assigned.
- H2O + dUTP => PPi + dUMP in the cytosol. dUTP nucleotidohydrolase (EC 3.6.1.19, 3.6.1.23), no gene assigned.
- H2O + dUMP => Phosphate + H+ + Deoxyuridine in the cytosol. 5'-nucleotidase (dUMP) (EC 3.1.3.5, 3.1.3.5), no gene assigned.
- ATP + Deoxyuridine => ADP + dUMP in the cytosol. ATP:deoxyuridine 5'-phosphotransferase (EC 2.7.1.21), no gene assigned.
- dUTP + Cytidine => CMP + dUDP in the cytosol. dUTP:cytidine 5'-phosphotransferase (EC 2.7.1.48), no gene assigned.
- UTP + trdrd => H2O + dUTP + trdox in the cytosol. Ribonucleotide reductase: UTP (EC 1.17.4.2), no gene assigned.
- H2O + CMP <=> ribose-5-phosphate + Cytosine in the cytosol. Cytidine-5'-monophosphate phosphoribo(deoxyribo)hydrolase (EC 3.2.2.10), no gene assigned.
- H2O + CMP => Phosphate + H+ + Cytidine in the cytosol. Cytidine-5'-monophosphate phosphohydrolase (EC 3.1.3.5, 3.1.3.5), no gene assigned.
- ATP + Cytidine => ADP + CMP in the cytosol. ATP:cytidine 5'-phosphotransferase (EC 2.7.1.48), no gene assigned.
- GTP + Cytidine => GDP + CMP in the cytosol. GTP:cytidine 5'-phosphotransferase (EC 2.7.1.48), no gene assigned.
- ITP + Cytidine => CMP + IDP in the cytosol. ITP:cytidine 5'-phosphotransferase (EC 2.7.1.48), no gene assigned.
- H2O + H+ + Cytidine => NH3 + Uridine in the cytosol. Cytidine aminohydrolase (EC 3.5.4.5), no gene assigned.
- dGTP + Cytidine => CMP + dGDP in the cytosol. dGTP:cytidine 5'-phosphotransferase (EC 2.7.1.48), no gene assigned.
- ATP + CMP <=> ADP + CDP in the cytosol. ATP:CMP phosphotransferase (EC 2.7.4.14), no gene assigned.
- ATP + dTMP <=> ADP + dTDP in the cytosol. ATP:dTMP phosphotransferase (EC 2.7.4.12, 2.7.4.9), no gene assigned.
- H2O + H+ + Deoxycytidine => NH3 + Deoxyuridine in the cytosol. Deoxycytidine aminohydrolase (EC 3.5.4.14, 3.5.4.5), no gene assigned.
- H2O + 2',3'-Cyclic UMP => 3'-UMP in the cytosol. 2',3'-Cyclic UMP 3'-nucleotidohydrolase (EC 3.1.4.16), no gene assigned.
- H2O + 3'-UMP => Phosphate + H+ + Uridine in the cytosol. Uridine 3'-monophosphate phosphohydrolase (EC 3.1.3.6), no gene assigned.
- H2O + 2',3'-Cyclic CMP => 3'-CMP in the cytosol. 2',3'-Cyclic CMP 3'-nucleotidohydrolase (EC 3.1.4.16), no gene assigned.
- H2O + 3'-CMP => Phosphate + H+ + Cytidine in the cytosol. Cytidine 3'-phosphate phosphohydrolase (EC 3.1.3.6), no gene assigned.
- NADP + trdrd => NADPH + H+ + trdox in the cytosol. TRDR (EC 1.6.4.5, 1.8.1.9), no gene assigned.
- UDP + trdrd => H2O + dUDP + trdox in the cytosol. 2'-Deoxyuridine 5'-diphosphate:oxidized-thioredoxin (EC 1.17.4.1), no gene assigned.